Organism: Musa acuminata
Source: MapMan bin assignment (PLAZA 5.0)

Genes assigned to this bin (1):
- Ma06_g12300

MapMan bin: Protein biosynthesis > ribosome biogenesis > rRNA biosynthesis > rRNA processing factor (APUM23)
Identifier: 17.1.1.3
Parent bin: Protein biosynthesis > ribosome biogenesis > rRNA biosynthesis
